One subsystem of AGORA2 Prevotella pleuritidis F0068, a genome-scale metabolic model of Prevotella pleuritidis F0068, version 2.01: 11 reactions and 11 genes.
Reactions are grouped by the subsystem they have in other AGORA2 strains.

1. 3,4-Dihydroxy-2-butanone-4-phosphate synthase, EC 4.1.99.12
   D-ribulose 5-phosphate(2-) -> 3,4-dihydroxy-2-butanone 4-phosphate + Formate + H+  (cytoplasm)
   Genes: HMPREF1218_RS09375 and HMPREF1218_RS09375
   MetaNetX MNXR26412

2. riboflavin synthase, EC 2.5.1.9
   4-(1-D-Ribitylamino)-5-aminouracil + 3,4-dihydroxy-2-butanone 4-phosphate -> 6,7-Dimethyl-8-(1-D-ribityl)lumazine + 2 H2O + phosphate  (cytoplasm)
   Genes: HMPREF1218_RS10035
   MetaNetX MNXR82301

3. riboflavin synthase, EC 2.5.1.9
   2 6,7-Dimethyl-8-(1-D-ribityl)lumazine -> 4-(1-D-Ribitylamino)-5-aminouracil + Riboflavin  (cytoplasm)
   Genes: HMPREF1218_RS08160
   MetaNetX MNXR84099

4. Riboflavin Kinase, EC 2.7.1.26
   ATP + Riboflavin -> ADP + FMN + H+  (cytoplasm)
   Genes: HMPREF1218_RS10695 and HMPREF1218_RS10695
   KEGG R00549; MetaNetX MNXR103429

5. FMN Adenylyltransferase, EC 2.7.7.2
   ATP + FMN + H+ -> FAD + Diphosphate  (cytoplasm)
   Genes: HMPREF1218_RS10695 and HMPREF1218_RS10695
   Rhea 17240; KEGG R00161; MetaNetX MNXR95501

6. Ferroxidase, EC 1.16.3.1
   4 Fe2+ + 4 H+ + O2 -> 4 Fe3+ + 2 H2O  (cytoplasm)
   Genes: HMPREF1218_RS07025
   MetaNetX MNXR2250

7. GTP cyclohydrolase II, EC 3.5.4.25
   GTP + 3 H2O -> 2,5-Diamino-6-hydroxy-4-(5-phosphoribosylamino)-pyrimidine + Formate + 2 H+ + Diphosphate  (cytoplasm)
   Genes: HMPREF1218_RS09375
   MetaNetX MNXR2835

8. diaminohydroxyphosphoribosylaminopyrimidine deaminase, EC 3.5.4.26
   2,5-Diamino-6-hydroxy-4-(5-phosphoribosylamino)-pyrimidine + H2O + H+ -> 5-Amino-6-(5-phosphoribosylamino)uracil + Ammonium  (cytoplasm)
   Genes: HMPREF1218_RS07680 and HMPREF1218_RS07680
   MetaNetX MNXR82287

9. 5-amino-6-(5-phosphoribosylamino)uracil reductase, EC 1.1.1.193
   5-Amino-6-(5-phosphoribosylamino)uracil + H+ + NADPH -> 5-Amino-6-(5-phosphoribitylamino)uracil + NADP+  (cytoplasm)
   Genes: HMPREF1218_RS07680
   MetaNetX MNXR745

10. GTP diphosphokinase, EC 2.7.6.5
   ATP + GTP -> AMP + Guanosine 3-diphosphate 5-triphosphate + H+  (cytoplasm)
   Genes: HMPREF1218_RS08410 or HMPREF1218_RS08725
   MetaNetX MNXR69192

11. 5-Nucleotidase (dTMP), EC 3.1.3.35, 3.1.3.5, 3.1.3.89
   H2O + NMN -> phosphate + N-Ribosylnicotinamide  (cytoplasm)
   Genes: HMPREF1218_RS09425 or HMPREF1218_RS09420 or HMPREF1218_RS08390
   MetaNetX MNXR15016

Subsystem: Vitamin B2 metabolism